# Sulfur relay system - Cryptococcus depauperatus
KEGG pathway cdep04122
Organism: Cryptococcus depauperatus (Eukaryotes > Fungi > Basidiomycetes > Tremellomycetes)
The steps and any description are KEGG's general ones. This genome's genes are matched to them by orthology.
Class: Genetic Information Processing > Folding, sorting and degradation

[Interactions and regulation (reference wiring, genes placed by orthology)]
Key: -> activation, -| inhibition, => induced expression, =| repressed expression, --- binding, -+- dissociation, ..> indirect effect, -/- lost interaction, ... state change.
L203_103878 -> L203_100276
L203_100276 -> L203_103895
L203_105451 -> L203_100708
L203_103878 -> L203_103895
L203_102885 -> L203_103895

[Genes]
L203_100276 (91084492): thiosulfate/3-mercaptopyruvate sulfurtransferase [K01011; EC 2.8.1.1, 2.8.1.2]
L203_103878 (91088088): cysteine desulfurase [K04487; EC 2.8.1.7]
L203_103895 (91088105): adenylyltransferase and sulfurtransferase [K11996; EC 2.7.7.80, 2.8.1.11]
L203_102885 (91087096): ubiquitin related modifier 1 [K12161]
L203_105451 (91089660): cytoplasmic tRNA 2-thiolation protein 1 [K14168; EC 2.7.7.-]
L203_100708 (91084922): cytoplasmic tRNA 2-thiolation protein 2 [K14169]
